Organism: Homo sapiens

Components:
- NDUFV2 (NADH dehydrogenase [ubiquinone] flavoprotein 2, mitochondrial, UniProt P19404)
- FAM185A (Protein FAM185A, UniProt Q8N0U4)
- NDUFAF2 (NADH dehydrogenase [ubiquinone] 1 alpha subcomplex assembly factor 2, UniProt Q8N183)

hu.MAP: huMAP3_09126.1
Evidence: machine learning method evidence used in automatic assertion (ECO:0008004)

Complex: Predicted complex FAM185A-NDUFAF2-NDUFV2
Complex Portal accession: CPX-25353